Airway smooth muscle cell contraction
Organism: Pan troglodytes. WikiPathways WP4962.
This pathway was inferred from Homo sapiens pathway WP4962.gpml (WP4962_r139951) with a 91.0% conversion rate.
Classified as: bronchial smooth muscle cell; signaling pathway; allergic asthma

Signal transduction pathways involved in airway smooth muscle cell contraction. 

Based on Figure 1 from Belaia et al.00096-6/fulltext).

Steps of the pathway:
- Ca²⁺ => Ca²⁺ (catalysed by Ca²⁺ channels (VGCC, SOCC, ROCC))
- Beta agonists stimulates ADRB2
- IL13 -> CD38
- CD38 is linked to cADPR
- cADPR stimulates RYR [sarcoplasmic reticulum]
- GNAQ stimulates PLCB1
- GNAQ stimulates GEFs
- PLCB1 cleaves PIP2
- PIP2 => IP3
- PIP2 => DAG
- IP3 stimulates ITPR3 [sarcoplasmic reticulum]
- DAG stimulates PKC
- PKC stimulates PPP1R14A {P}
- Ca²⁺ [sarcoplasmic reticulum] => Ca²⁺ (stimulated by RYR [sarcoplasmic reticulum])
- Ca²⁺ stimulates CALM1 (CALM3)
- Ca²⁺ [sarcoplasmic reticulum] => Ca²⁺ (stimulated by ITPR3 [sarcoplasmic reticulum])
- PPP1CB => PPP1CB {P} (with PPP1R14A {P}; stimulated by (ROCK1 {P}, ROCK2))
- MYL1 => MYL1 {P} (stimulated by MYLK; inhibited by PPP1CB {P})
- inactive (GDI1, RHOA, GDP) => (GTP, RHOA) (stimulated by GEFs)
- (GTP, RHOA) => inactive (GDI1, RHOA, GDP) (catalysed by RhoGAP)
- (GTP, RHOA) binds (ROCK1, ROCK2) + (ROCK1 {P}, ROCK2)

Gene products (16): MYLK, CD38, MYL1, ROCK1, CALM3, PLCB1, ITPR3, PPP1CB, GDI1, GNAQ, ADRB2, IL13, PPP1R14A, RYR, RHOA, ROCK2

Small molecules: Ca²⁺, IP3, PIP2, DAG, cADPR, GTP, GDP

Diagram labels: Ca²⁺ channels; Label; sarcoplasmic reticulum; autophosphorylation; Muscle contraction; Myosin light chain phosphatase
Notes on components:
- VGCC: voltage-operated Ca²⁺ channels
- RhoGAP: Rho GTPase activating proteins
- SOCC: store-operated Ca²⁺ channels
- ROCC: receptor-operated Ca²⁺ channels
- PPP1CB {P}: Myosin light chain phosphatase
References:
- Pelaia G et al. . PMID 18579364